Pathway: Streptomycin biosynthesis - Streptomyces mirabilis
KEGG pathway smib00521
Organism: Streptomyces mirabilis (Prokaryotes > Bacteria > Actinomycetota > Streptomyces)
Projected from a reference pathway through KEGG orthologs, so not all of it need apply to this organism.
Only part of this genome's gene assignments is listed here.
Class: Metabolism > Biosynthesis of other secondary metabolites

dTDP-L-Rha biosynthesis, Glc-1P => dTDP-L-Rha (module M00793, complete in this genome)
1) D-Glucose 1-phosphate => dTDP-glucose. dTTP + D-Glucose 1-phosphate <=> Diphosphate + dTDP-glucose (R02328, EC 2.7.7.24). Catalysed by glucose-1-phosphate thymidylyltransferase: rfbA (SMIR_12835).
2) dTDP-glucose => dTDP-4-oxo-6-deoxy-D-glucose. dTDP-glucose <=> dTDP-4-oxo-6-deoxy-D-glucose + H2O (R06513, EC 4.2.1.46). Catalysed by dTDP-glucose 4,6-dehydratase: rfbB (SMIR_12815).
3) dTDP-4-oxo-6-deoxy-D-glucose <=> dTDP-4-dehydro-beta-L-rhamnose (R06514, EC 5.1.3.13). Catalysed by dTDP-4-dehydrorhamnose 3,5-epimerase: rfbC (SMIR_07905), SMIR_12825.
4) dTDP-4-dehydro-beta-L-rhamnose => dTDP-L-rhamnose. Reaction R02777.

Further reactions
* D-Glucose 6-phosphate <=> 1D-myo-Inositol 3-phosphate (R07324, EC 5.5.1.4). Catalysed by myo-inositol-1-phosphate synthase: SMIR_02705.
* D-Glucose => D-Glucose 6-phosphate. ATP + D-Glucose <=> ADP + D-Glucose 6-phosphate (R00299, EC 2.7.1.2). Catalysed by glucokinase: SMIR_05350, SMIR_20565, SMIR_28315, SMIR_35320.

Modules complete in this genome
* dTDP-L-Rha biosynthesis, Glc-1P => dTDP-L-Rha (M00793)
